Organism: Homo sapiens
Evidence: text mining, prediction, high-throughput screens or automatic expansion of pathway diagrams; not curated as such by hand

Text-mined or predicted regulation:
1. Transcription factors without a cited paper, each regulates transcription of [this gene product]: STAT1 [PAZAR, DoRothEA confidence D]

Intercellular roles and location: cell surface, plasma membrane, receptor, transmembrane

Target: OR4X1
Identifier: Q8NH49
Protein name: Olfactory receptor 4X1